Organism: Vogesella XCS3, genome GCF_020616155.1 (Betaproteobacteria); 4 of 6 orthologous groups of one pathway present.

- PpsA, Phosphoenolpyruvate synthase/pyruvate phosphate dikinase (COG0574; EC 2.7.9.1;EC 2.7.9.2): LCH97_RS17295 (WP_227302719.1, 795 aa)
- PckG, Phosphoenolpyruvate carboxykinase, GTP-dependent (COG1274; EC 4.1.1.32): LCH97_RS13685 (WP_227302176.1, 607 aa)
- Fbp, Fructose-1,6-bisphosphatase (COG0158; EC 3.1.3.11): LCH97_RS17300 (WP_017507163.1, 334 aa)
- SuhB, Archaeal fructose-1,6-bisphosphatase (COG0483; EC 3.1.3.11): LCH97_RS12610 (WP_227301993.1, 263 aa), LCH97_RS16870 (WP_227302659.1, 264 aa)
Not found in this genome: PckA (COG1866), FbpC (COG3855)

Pathway or system: Gluconeogenesis.
